Lipid metabolism > phytosterol biosynthesis > plant sterol pathway > obtusifoliol 14-alpha demethylase
Chenopodium quinoa, MapMan bin assignment (PLAZA 5.0)

Identifier: 5.5.1.2
Parent bin: Lipid metabolism > phytosterol biosynthesis > plant sterol pathway

Genes assigned to this bin (11):
- AUR62001384
- AUR62027540
- AUR62027541
- AUR62035811
- AUR62035814
- AUR62035815
- AUR62044644
- LOC110720468 (sterol 14-demethylase-like)
- LOC110721571 (sterol 14-demethylase-like)
- LOC110726681 (sterol 14-demethylase-like)
- LOC110728824 (obtusifoliol 14-alpha demethylase-like)
